L-serine biosynthesis in Streptosporangium album

Class: Amino-acid biosynthesis. Proteins placed by automatic annotation (unreviewed entries).

Sub-pathway: L-serine from 3-phospho-D-glycerate
Step 1 of 3: phosphoglycerate dehydrogenase (EC 1.1.1.95); 2-oxoglutarate reductase (EC 1.1.1.399). Genes: FHR32_001343 (A0A7W7RRW2)
  (2R)-3-phosphoglycerate + NAD(+) = 3-phosphooxypyruvate + NADH + H(+) [RHEA:12641]
  (R)-2-hydroxyglutarate + NAD(+) = 2-oxoglutarate + NADH + H(+) [RHEA:49612]
Step 2 of 3: phosphoserine transaminase (EC 2.6.1.52). Genes: serC (FHR32_003822, A0A7W7RX45)
  O-phospho-L-serine + 2-oxoglutarate = 3-phosphooxypyruvate + L-glutamate [RHEA:14329]
  4-(phosphooxy)-L-threonine + 2-oxoglutarate = (R)-3-hydroxy-2-oxo-4-phosphooxybutanoate + L-glutamate [RHEA:16573]
Step 3 of 3: phosphoserine phosphatase (EC 3.1.3.3). Genes: FHR32_003207 (A0A7W7RVW2)
  O-phospho-D-serine + H2O = D-serine + phosphate [RHEA:24873]
  O-phospho-L-serine + H2O = L-serine + phosphate [RHEA:21208]
